Cysteine and methionine metabolism in Lachnoclostridium sp. UBA2905 (metagenomic species pangenome msp_0829)
Subsystem of Gut microbiome atlas model msp_0829, a genome-scale metabolic model of Lachnoclostridium sp. UBA2905 (metagenomic species pangenome msp_0829). It holds 22 reactions.
The model file names no subsystems; reactions are grouped by the subsystem or pathway that their identifiers have in BiGG, VMH, KEGG or MetaCyc, so a group may be only a fragment of its pathway.

1. S-Adenosyl-L-homocysteine homocysteinylribohydrolase, EC 3.2.2.9
   H2O + S-Adenosyl-homocysteine <=> Adenine + S-Ribosylhomocysteine  (cytosol)

2. Methylthioadenosine methylthioribohydrolase, EC 3.2.2.16, 3.2.2.9
   H2O + 5-Methylthioadenosine <=> Adenine + 5-Methylthio-D-ribose  (cytosol)

3. serine O-acetyltransferase, EC 2.3.1.30
   Acetyl-CoA + L-Serine => CoA + O-Acetyl-L-serine  (cytosol)

4. O3-Acetyl-L-serine acetate-lyase (adding hydrogen sulfide), EC 2.5.1.47, 2.5.1.65, 4.2.99.8
   H2S + O-Acetyl-L-serine => Acetate + H+ + L-Cysteine  (cytosol)

5. O-Acetyl-L-homoserine succinate-lyase (adding cysteine), EC 2.5.1.49, 4.2.99.9
   L-Cysteine + O-Acetyl-L-homoserine <=> Acetate + Cystathionine  (cytosol)

6. L-Cysteine L-homocysteine-lyase (deaminating), EC 4.1.99.1, 4.4.1.1, 4.4.1.8
   H2O + L-Cysteine => NH3 + Pyruvate + H2S  (cytosol)

7. L-Cystine Lysteine-lyase (deaminating), EC 4.4.1.1, 4.4.1.8
   H2O + L-Cystine <=> NH3 + Pyruvate + Thiocysteine  (cytosol)

8. O-Acetyl-L-homoserine acetate-lyase (adding methanethiol), EC 2.5.1.49, 4.2.99.8, 4.2.99.10
   H2S + O-Acetyl-L-homoserine => Acetate + H+ + Homocysteine  (cytosol)

9. 5-Methyltetrahydrofolate:L-homocysteine S-methyltransferase, EC 2.1.1.13, 2.1.1.14
   5-Methyltetrahydrofolate + Homocysteine => L-Methionine + Tetrahydrofolate  (cytosol)

10. ATP:L-methione S-adenosyltransferase, EC 2.5.1.6
   H2O + ATP + L-Methionine <=> Phosphate + PPi + S-Adenosyl-L-methionine  (cytosol)

11. S-Adenosyl-L-methionine carboxy-lyase, EC 4.1.1.50
   S-Adenosyl-L-methionine + H+ => CO2 + S-Adenosylmethioninamine  (cytosol)

12. 5-Methyltetrahydropteroyltri-L-glutamate:L-homocysteine, EC 2.1.1.14
   5-Methyltetrahydropteroyltri-L-glutamate + Homocysteine => L-Methionine + Tetrahydropteroyltri-L-glutamate  (cytosol)

13. O-Succinyl-L-homoserine succinate-lyase (adding cysteine), EC 2.5.1.48, 4.2.99.9, 2.5.1.-
   H2S + O-Succinyl-L-homoserine => Succinate + H+ + Homocysteine  (cytosol)

14. L-Cysteine:2-oxoglutarate aminotransferase, EC 2.6.1.3, 2.6.1.1
   2-Oxoglutarate + L-Cysteine <=> L-Glutamate + Mercaptopyruvate  (cytosol)

15. L-Cysteate:2-oxoglutarate aminotransferase, EC 2.6.1.1
   2-Oxoglutarate + L-Cysteate <=> L-Glutamate + 3-Sulfopyruvate  (cytosol)

16. 3-Sulfino-L-alanine:2-oxoglutarate aminotransferase, EC 2.6.1.1
   L-Glutamate + 3-Sulfinopyruvate => 2-Oxoglutarate + 3-Sulfinoalanine  (cytosol)

17. 3-Mercaptolactate:NAD+ oxidoreductase, EC 1.1.1.27
   NADH + H+ + Mercaptopyruvate => NAD + 3-Mercaptolactate  (cytosol)

18. Acetyl-CoA:L-homoserine O-acetyltransferase, EC 2.3.1.31
   Acetyl-CoA + L-Homoserine => CoA + O-Acetyl-L-homoserine  (cytosol)

19. O-Acetyl-L-homoserine acetate-lyase (adding methanethiol), EC 2.5.1.49
   H2S2O3 + O-Acetyl-L-homoserine + trdrd => Acetate + Sulfite + Homocysteine + trdox  (cytosol)

20. Succinyl-CoA:L-homoserine O-succinyltransferase, EC 2.3.1.46
   Succinyl-CoA + L-Homoserine => CoA + O-Succinyl-L-homoserine  (cytosol)

21. O-Succinyl-L-homoserine succinate-lyase (adding cysteine), EC 2.5.1.48, 4.2.99.9
   H2O + O-Succinyl-L-homoserine => NH3 + Succinate + H+ + 2-Oxobutyrate  (cytosol)

22. L-methionine:oxidized-thioredoxin S-oxidoreductase, EC 1.8.4.13, 1.8.4.14
   L-Methionine S-oxide + trdrd => H2O + L-Methionine + trdox  (cytosol)